# Vesicle trafficking > Coat protein I (COPI) coatomer machinery > coat protein complex

Organism: Arabidopsis thaliana
Source: MapMan bin assignment (Mercator4 X4, Ensembl Plants 39)

Vesicle trafficking > Coat protein I (COPI) coatomer machinery > coat protein complex > alpha subunit (2):
- AT2G21390 (Coatomer, alpha subunit)
- AT1G62020 (Coatomer, alpha subunit)

Vesicle trafficking > Coat protein I (COPI) coatomer machinery > coat protein complex > beta2 subunit (3):
AT1G52360, AT3G15980, AT1G79990

Vesicle trafficking > Coat protein I (COPI) coatomer machinery > coat protein complex > epsilon subunit (1):
AT2G34840

Vesicle trafficking > Coat protein I (COPI) coatomer machinery > coat protein complex > cargo adaptor F-subcomplex (5):
- AT2G16200 (structural molecule)
- AT3G09800 (SNARE-like superfamily protein)
- AT4G31480 (Coatomer, beta subunit)
- AT4G31490 (Coatomer, beta subunit)
- AT5G05010 (clathrin adaptor complexes medium subunit family protein)

Identifier: 22.3.1
Parent bin: Vesicle trafficking > Coat protein I (COPI) coatomer machinery
Child terms with annotated genes: Vesicle trafficking > Coat protein I (COPI) coatomer machinery > coat protein complex > alpha subunit (2); Vesicle trafficking > Coat protein I (COPI) coatomer machinery > coat protein complex > beta2 subunit (3); Vesicle trafficking > Coat protein I (COPI) coatomer machinery > coat protein complex > epsilon subunit (1); Vesicle trafficking > Coat protein I (COPI) coatomer machinery > coat protein complex > cargo adaptor F-subcomplex (5)
